MapMan bin: Nucleotide metabolism > purines > catabolism > ureidoglycine aminohydrolase
Species: Helianthus annuus
Database: MapMan bin assignment (PLAZA 5.0)
Identifier: 6.1.5.9
Parent bin: Nucleotide metabolism > purines > catabolism

Genes assigned to this bin (1):
- HanXRQChr17g0534011
